Peptidoglycan biosynthesis in Consotaella salsifontis

Class: Cell wall biogenesis. Proteins placed by automatic annotation (unreviewed entries).

Member: D-alanine--D-alanine ligase (EC 6.3.2.4). Genes: ddl (SAMN05428963_10227, A0A1T4M9T5)
  2 D-alanine + ATP = D-alanyl-D-alanine + ADP + phosphate + H(+) [RHEA:11224]
Member: UDP-N-acetylmuramate dehydrogenase (EC 1.3.1.98). Genes: murB (SAMN05428963_10911, A0A1T4S5D3)
  UDP-N-acetyl-alpha-D-muramate + NADP(+) = UDP-N-acetyl-3-O-(1-carboxyvinyl)-alpha-D-glucosamine + NADPH + H(+) [RHEA:12248]
Member: glutamate racemase (EC 5.1.1.3). Genes: murI (SAMN05428963_101186, A0A1T4LF15)
  L-glutamate = D-glutamate [RHEA:12813]
Member: UDP-N-acetylmuramoyl-L-alanine--D-glutamate ligase (EC 6.3.2.9). Genes: murD (SAMN05428963_10231, A0A1T4MA21)
  UDP-N-acetyl-alpha-D-muramoyl-L-alanine + D-glutamate + ATP = UDP-N-acetyl-alpha-D-muramoyl-L-alanyl-D-glutamate + ADP + phosphate + H(+) [RHEA:16429]
Member: UDP-N-acetylglucosamine 1-carboxyvinyltransferase (EC 2.5.1.7). Genes: murA (SAMN05428963_105296, A0A1T4QW03), murA (SAMN05428963_10846, A0A1T4RWX1)
  phosphoenolpyruvate + UDP-N-acetyl-alpha-D-glucosamine = UDP-N-acetyl-3-O-(1-carboxyvinyl)-alpha-D-glucosamine + phosphate [RHEA:18681]
Member: UDP-N-acetylmuramate--L-alanine ligase (EC 6.3.2.8). Genes: murC (SAMN05428963_10228, A0A1T4M9J9)
  UDP-N-acetyl-alpha-D-muramate + L-alanine + ATP = UDP-N-acetyl-alpha-D-muramoyl-L-alanine + ADP + phosphate + H(+) [RHEA:23372]
Member: UDP-N-acetylmuramoyl-L-alanyl-D-glutamate--2,6-diaminopimelate ligase (EC 6.3.2.13). Genes: murE (SAMN05428963_10234, A0A1T4MAA9)
  UDP-N-acetyl-alpha-D-muramoyl-L-alanyl-D-glutamate + meso-2,6-diaminopimelate + ATP = UDP-N-acetyl-alpha-D-muramoyl-L-alanyl-gamma-D-glutamyl-meso-2,6-diaminopimelate + ADP + phosphate + H(+) [RHEA:23676]
Member: peptidoglycan glycosyltransferase (EC 2.4.99.28). Genes: SAMN05428963_101328 (A0A1T4LRH4), SAMN05428963_10297 (A0A1T4MFW0), SAMN05428963_102276 (A0A1T4MTP0), SAMN05428963_105139 (A0A1T4QN72), mtgA (SAMN05428963_1136, A0A1T4SQD7), SAMN05428963_1213 (A0A1T4T8G0)
  [GlcNAc-(1->4)-Mur2Ac(oyl-L-Ala-gamma-D-Glu-L-Lys-D-Ala-D-Ala)](n)-di-trans,octa-cis-undecaprenyl diphosphate + beta-D-GlcNAc-(1->4)-Mur2Ac(oyl-L-Ala-gamma-D-Glu-L-Lys-D-Ala-D-Ala)-di-trans,octa-cis-undecaprenyl diphosphate = [GlcNAc-(1->4)-Mur2Ac(oyl-L-Ala-gamma-D-Glu-L-Lys-D-Ala-D-Ala)](n+1)-di-trans,octa-cis-undecaprenyl diphosphate + di-trans,octa-cis-undecaprenyl diphosphate + H(+) [RHEA:23708]
Member: UDP-N-acetylmuramoyl-tripeptide--D-alanyl-D-alanine ligase (EC 6.3.2.10). Genes: murF (SAMN05428963_10233, A0A1T4MAJ6)
  D-alanyl-D-alanine + UDP-N-acetyl-alpha-D-muramoyl-L-alanyl-gamma-D-glutamyl-meso-2,6-diaminopimelate + ATP = UDP-N-acetyl-alpha-D-muramoyl-L-alanyl-gamma-D-glutamyl-meso-2,6-diaminopimeloyl-D-alanyl-D-alanine + ADP + phosphate + H(+) [RHEA:28374]
Member: phospho-N-acetylmuramoyl-pentapeptide-transferase (EC 2.7.8.13). Genes: mraY (SAMN05428963_10232, A0A1T4MAG4)
  UDP-N-acetyl-alpha-D-muramoyl-L-alanyl-gamma-D-glutamyl-meso-2,6-diaminopimeloyl-D-alanyl-D-alanine + di-trans,octa-cis-undecaprenyl phosphate = di-trans,octa-cis-undecaprenyl diphospho-N-acetyl-alpha-D-muramoyl-L-alanyl-D-glutamyl-meso-2,6-diaminopimeloyl-D-alanyl-D-alanine + UMP [RHEA:28386]
Member: undecaprenyldiphospho-muramoylpentapeptide beta-N-acetylglucosaminyltransferase (EC 2.4.1.227). Genes: murG (SAMN05428963_10229, A0A1T4M9T9)
  di-trans,octa-cis-undecaprenyl diphospho-N-acetyl-alpha-D-muramoyl-L-alanyl-D-glutamyl-meso-2,6-diaminopimeloyl-D-alanyl-D-alanine + UDP-N-acetyl-alpha-D-glucosamine = di-trans,octa-cis-undecaprenyl diphospho-[N-acetyl-alpha-D-glucosaminyl-(1->4)]-N-acetyl-alpha-D-muramoyl-L-alanyl-D-glutamyl-meso-2,6-diaminopimeloyl-D-alanyl-D-alanine + UDP + H(+) [RHEA:31227]
Other members. Genes: SAMN05428963_101403 (A0A1T4LXD1), SAMN05428963_103103 (A0A1T4NMQ6), SAMN05428963_103119 (A0A1T4NPE8), SAMN05428963_103328 (A0A1T4P3N6), SAMN05428963_104268 (A0A1T4PZJ2), SAMN05428963_104269 (A0A1T4PZM6), murJ (SAMN05428963_10524, A0A1T4QFK7), SAMN05428963_105116 (A0A1T4QL93), SAMN05428963_105132 (A0A1T4QMC9), SAMN05428963_11010 (A0A1T4SC51), SAMN05428963_11330 (A0A1T4SQP6), SAMN05428963_12124 (A0A1T4T8J5)
